Lipid metabolism > fatty acid metabolism > fatty acid degradation > core beta-oxidation > acyl CoA oxidase (ACX)
Beta vulgaris subsp. vulgaris, MapMan bin assignment (MapMan store resource 534)

Identifier: 5.1.9.2.1
Parent bin: Lipid metabolism > fatty acid metabolism > fatty acid degradation > core beta-oxidation

Genes assigned to this bin (3):
- bv9_209270_chaa
- bv6_135430_jkic
- bv5_102830_dqji
